Alanine, aspartate and glutamate metabolism - Pseudodesulfovibrio profundus
KEGG pathway pprf00250
Organism: Pseudodesulfovibrio profundus (Prokaryotes > Bacteria > Thermodesulfobacteriota > Pseudodesulfovibrio)
Genes are placed on KEGG's reference pathway by orthology. The organism may not use every step.
Class: Metabolism > Amino acid metabolism

[Reactions]
- L-Glutamate <=> Ammonia + 2-Oxoglutarate. L-Glutamate + NAD+ + H2O <=> 2-Oxoglutarate + Ammonia + NADH + H+ (R00243, EC 1.4.1.2). Catalysed by glutamate dehydrogenase: DPRO_1202.
- L-Glutamate <=> Ammonia + 2-Oxoglutarate. L-Glutamate + NADP+ + H2O <=> 2-Oxoglutarate + Ammonia + NADPH + H+ (R00248, EC 1.4.1.13). Catalysed by glutamate synthase (NADPH) large chain: DPRO_0073; glutamate synthase (NADPH) small chain: sudA (DPRO_1796), DPRO_3394.
- L-Glutamine + 2-Oxoglutarate => L-Glutamate. 2 L-Glutamate + NADP+ <=> L-Glutamine + 2-Oxoglutarate + NADPH + H+ (R00114, EC 1.4.1.13). Catalysed by glutamate synthase (NADPH) large chain: DPRO_0073; glutamate synthase (NADPH) small chain: sudA, DPRO_3394.
- L-Glutamate => L-Glutamine. ATP + L-Glutamate + Ammonia <=> ADP + Orthophosphate + L-Glutamine (R00253, EC 6.3.1.2). Catalysed by glutamine synthetase: glnA (DPRO_1695), glnA (DPRO_2746).
- L-Glutamine => Ammonia + L-Glutamate. L-Glutamine + H2O <=> L-Glutamate + Ammonia (R00256, EC 3.5.1.2, 6.3.5.5). Catalysed by carbamoyl-phosphate synthase large subunit: carB (DPRO_1249); carbamoyl-phosphate synthase small subunit: carA (DPRO_3940); phosphoribosylformylglycinamidine synthase subunit PurQ / glutaminase: purQ (DPRO_0327).
- L-Glutamine => Carbamoyl phosphate. 2 ATP + L-Glutamine + HCO3- + H2O <=> 2 ADP + Orthophosphate + L-Glutamate + Carbamoyl phosphate (R00575, EC 6.3.5.5). Catalysed by carbamoyl-phosphate synthase large subunit: carB; carbamoyl-phosphate synthase small subunit: carA.
- L-Glutamine => D-Glucosamine 6-phosphate. L-Glutamine + D-Fructose 6-phosphate <=> L-Glutamate + D-Glucosamine 6-phosphate (R00768, EC 2.6.1.16). Catalysed by glutamine---fructose-6-phosphate transaminase (isomerizing): glmS (DPRO_1354).
- L-Glutamine => 5-Phosphoribosylamine. 5-Phosphoribosylamine + Diphosphate + L-Glutamate <=> L-Glutamine + 5-Phospho-alpha-D-ribose 1-diphosphate + H2O (R01072, EC 2.4.2.14). Catalysed by amidophosphoribosyltransferase: DPRO_0523, DPRO_0611, purF (DPRO_1248).
- (S)-1-Pyrroline-5-carboxylate <=> L-Glutamate. (S)-1-Pyrroline-5-carboxylate + NAD+ + 2 H2O <=> L-Glutamate + NADH + H+ (R00707, EC 1.2.1.88). Catalysed by RHH-type transcriptional regulator, proline utilization regulon repressor / proline dehydrogenase / delta 1-pyrroline-5-carboxylate dehydrogenase: DPRO_4005.
- (S)-1-Pyrroline-5-carboxylate <=> L-Glutamate. (S)-1-Pyrroline-5-carboxylate + NADP+ + 2 H2O <=> L-Glutamate + NADPH + H+ (R00708, EC 1.2.1.88). Catalysed by RHH-type transcriptional regulator, proline utilization regulon repressor / proline dehydrogenase / delta 1-pyrroline-5-carboxylate dehydrogenase: DPRO_4005.
- Pyruvate => L-Alanine. L-Alanine + NAD+ + H2O <=> Pyruvate + Ammonia + NADH + H+ (R00396, EC 1.4.1.1). Catalysed by alanine dehydrogenase: ald (DPRO_2239), ald (DPRO_3321).
- L-Aspartate <=> Oxaloacetate. L-Aspartate + 2-Oxoglutarate <=> Oxaloacetate + L-Glutamate (R00355, EC 2.6.1.1). Catalysed by aspartate aminotransferase: aspC (DPRO_1557); aspartate aminotransferase: yhdR (DPRO_2629).
- L-Aspartate => Oxaloacetate. L-Aspartate + H2O + Oxygen <=> Oxaloacetate + Ammonia + Hydrogen peroxide (R00357, EC 1.4.3.16). Catalysed by L-aspartate oxidase: DPRO_0813.
- L-Asparagine => L-Aspartate. L-Asparagine + H2O <=> L-Aspartate + Ammonia (R00485, EC 3.5.1.1). Catalysed by L-asparaginase: DPRO_2165; L-asparaginase / beta-aspartyl-peptidase: DPRO_2446.
- L-Aspartate => Fumarate. L-Aspartate <=> Fumarate + Ammonia (R00490, EC 4.3.1.1). Catalysed by aspartate ammonia-lyase: ansB (DPRO_1003), aspA (DPRO_3821).
- L-Aspartate <=> D-Aspartate (R00491, EC 5.1.1.13). Catalysed by aspartate racemase: ygeA (DPRO_3023).
- L-Aspartate => N6-(1,2-Dicarboxyethyl)-AMP. GTP + IMP + L-Aspartate <=> GDP + Orthophosphate + N6-(1,2-Dicarboxyethyl)-AMP (R01135, EC 6.3.4.4). Catalysed by adenylosuccinate synthase: purA (DPRO_3803).
- N6-(1,2-Dicarboxyethyl)-AMP => Fumarate. N6-(1,2-Dicarboxyethyl)-AMP <=> Fumarate + AMP (R01083, EC 4.3.2.2). Catalysed by adenylosuccinate lyase: purB (DPRO_2780).
- L-Aspartate => N-Carbamoyl-L-aspartate. Carbamoyl phosphate + L-Aspartate <=> Orthophosphate + N-Carbamoyl-L-aspartate (R01397, EC 2.1.3.2). Catalysed by aspartate carbamoyltransferase catalytic subunit: pyrB (DPRO_1771).
- L-Aspartate => N-(L-Arginino)succinate. ATP + L-Citrulline + L-Aspartate <=> AMP + Diphosphate + N-(L-Arginino)succinate (R01954, EC 6.3.4.5). Catalysed by argininosuccinate synthase: argG (DPRO_1192).
- N-(L-Arginino)succinate => Fumarate. N-(L-Arginino)succinate <=> Fumarate + L-Arginine (R01086, EC 4.3.2.1). Catalysed by argininosuccinate lyase: argH (DPRO_1191).

[Compounds on the reference map, across all species]
Ammonia; Pyruvate; L-Glutamate; 2-Oxoglutarate; Oxaloacetate; L-Alanine; Succinate; L-Aspartate; L-Glutamine; Fumarate; L-Asparagine; Citrate; Carbamoyl phosphate; Succinate semialdehyde; 4-Aminobutanoate; D-Glucosamine 6-phosphate; D-Aspartate; N-Carbamoyl-L-aspartate; 2-Oxoglutaramate; N-Acetyl-L-aspartate; 2-Oxosuccinamate; 5-Phosphoribosylamine; N-(L-Arginino)succinate; N6-(1,2-Dicarboxyethyl)-AMP; (S)-1-Pyrroline-5-carboxylate; N-Acetylaspartylglutamate; beta-Citryl-L-glutamate; N-Acetylaspartylglutamylglutamate

[Related pathways]
- Glycolysis / Gluconeogenesis; Citrate cycle (TCA cycle); Arginine biosynthesis; Purine metabolism; Pyrimidine metabolism; Glycine, serine and threonine metabolism; Monobactam biosynthesis; Lysine biosynthesis; Arginine and proline metabolism; Histidine metabolism; beta-Alanine metabolism; Cyanoamino acid metabolism; D-Amino acid metabolism; Glutathione metabolism; Amino sugar and nucleotide sugar metabolism; Pyruvate metabolism; Glyoxylate and dicarboxylate metabolism; Butanoate metabolism; C5-Branched dibasic acid metabolism; Nicotinate and nicotinamide metabolism; Pantothenate and CoA biosynthesis; Porphyrin metabolism; Nitrogen metabolism
